A KEGG organism pathway
Organism: Sclerotinia sclerotiorum (Eukaryotes > Fungi > Ascomycetes > Leotiomycetes)
Projected from a reference pathway through KEGG orthologs, so not all of it need apply to this organism.

## Genes
- SS1G_07898: hypothetical protein [K01934; EC 6.3.3.2]
- SS1G_09961: hypothetical protein [K01934; EC 6.3.3.2]
- SS1G_03895: hypothetical protein [K00288; EC 1.5.1.5, 3.5.4.9, 6.3.4.3]
- SS1G_02009: hypothetical protein [K25004; EC 1.5.1.53]
- SS1G_09764: hypothetical protein [K25004; EC 1.5.1.53]
- SS1G_03324: hypothetical protein [K05665; EC 7.6.2.3]

The pathway described above: Folate transport and metabolism - Sclerotinia sclerotiorum
KEGG pathway ssl04981
Class: Organismal Systems > Digestive system
